One subsystem of Gut microbiome atlas model msp_0981, a genome-scale metabolic model of unclassified Holdemanella (metagenomic species pangenome msp_0981): 16 reactions.
The model file names no subsystems; reactions are grouped by the subsystem or pathway that their identifiers have in BiGG, VMH, KEGG or MetaCyc, so a group may be only a fragment of its pathway.

1. 2-Phospho-D-glycerate hydro-lyase, EC 4.2.1.11
   2-Phospho-D-glycerate <-> H2O + Phosphoenolpyruvate  (cytosol)

2. (S)-Lactate:NAD+ oxidoreductase, EC 1.1.1.27
   NADH + Pyruvate + H+ -> NAD + L-Lactate  (cytosol)

3. Ethanol:NAD+ oxidoreductase, EC 1.1.1.1, 1.1.1.71
   NAD + Ethanol <-> NADH + H+ + Acetaldehyde  (cytosol)

4. Acetaldehyde:NAD+ oxidoreductase, EC 1.2.1.3, 1.2.1.5
   H2O + NAD + Acetaldehyde -> NADH + Acetate + 2 H+  (cytosol)

5. alpha-D-Glucose 1-phosphate 1,6-phosphomutase, EC 5.4.2.2, 5.4.2.5
   Glucose-1-phosphate <-> D-glucose-6-phosphate  (cytosol)

6. alpha-D-Glucose 6-phosphate ketol-isomerase, EC 5.1.3.15, 5.3.1.9
   D-glucose-6-phosphate <-> beta-D-Glucose 6-phosphate  (cytosol)

7. beta-D-Glucose 6-phosphate ketol-isomerase, EC 5.3.1.9
   beta-D-Glucose 6-phosphate <-> D-fructose-6-phosphate  (cytosol)

8. D-Glyceraldehyde-3-phosphate ketol-isomerase, EC 5.3.1.1
   Glyceraldehyde3-phosphate <-> Glycerone-phosphate  (cytosol)

9. D-Glyceraldehyde-3-phosphate:NAD+ oxidoreductase(phosphorylating), EC 1.2.1.12, 1.2.1.13, 1.2.1.59
   NAD + Phosphate + Glyceraldehyde3-phosphate <-> NADH + 1,3-Bisphospho-D-glycerate  (cytosol)

10. 2-Phospho-D-glycerate 2,3-phosphomutase, EC 5.4.2.1, 5.4.2.4
   2-Phospho-D-glycerate <-> 3-Phosphoglycerate  (cytosol)

11. alpha-D-Glucose 1-epimerase, EC 5.1.3.3
   D-Glucose <-> beta-D-Glucose  (cytosol)

12. ATP:D-glucose 6-phosphotransferase, EC 2.7.1.1, 2.7.1.2
   ATP + beta-D-Glucose -> ADP + beta-D-Glucose 6-phosphate  (cytosol)

13. Arbutin 6-phosphate glucohydrolase, EC 3.2.1.86
   H2O + Arbutin-6P -> Quinol + beta-D-Glucose 6-phosphate  (cytosol)

14. Salicin 6-phosphate glucohydrolase, EC 3.2.1.86
   H2O + Salicin-6P -> beta-D-Glucose 6-phosphate + Saligenin  (cytosol)

15. Protein-N(pai)-phosphohistidine:sugar N(pai)-phosphotransferase, EC 2.7.1.69
   D-Glucose + H+ + Protein N-pros-phosphohistidine -> D-glucose-6-phosphate + Protein histidine  (cytosol)

16. pyruvate:ferredoxin 2-oxidoreductase (CoA-acetylating), EC 1.2.7.1
   CoA + Pyruvate + 2 Oxidizedferredoxin -> CO2 + Acetyl-CoA + 2 H+ + 2 Reducedferredoxin  (cytosol)

Subsystem: Glycolysis / Gluconeogenesis